EMBL GEMs Endozoicomonas montiporae CL 33: Glycine and Serine Metabolism
Organism: Endozoicomonas montiporae CL 33
10 reactions and 14 genes.
The model file names no subsystems; reactions are grouped by the subsystem or pathway that their identifiers have in BiGG, VMH, KEGG or MetaCyc, so a group may be only a fragment of its pathway.

reaction | equation | compartment | EC | gene rule | PMID
DSERDHr: D-serine dehydrogenase | NADP+ + D-Serine <=> 2-Aminomalonate semialdehyde + H+ + NADPH | cytosol | - | WP_034878284.1 | -
LSERDHr: L-serine dehydrogenase | NADP+ + L-Serine <=> 2-Aminomalonate semialdehyde + H+ + NADPH | cytosol | 1.1.1.276 | WP_034874760.1 or WP_034878284.1 | -
GLYCK2: Glycerate kinase | ATP + (R)-Glycerate => D-Glycerate 2-phosphate + ADP + H+ | cytosol | 2.7.1.31 | WP_034876788.1 | -
PGCD: Phosphoglycerate dehydrogenase | 3-Phospho-D-glycerate + NAD+ => 3-Phosphohydroxypyruvate + H+ + NADH | cytosol | 1.1.1.95 | WP_034879179.1 | -
PSERT: Phosphoserine transaminase | 3-Phosphohydroxypyruvate + L-Glutamate => 2-Oxoglutarate + O-Phospho-L-serine | cytosol | 2.6.1.52 | WP_034873477.1 | -
PSP_L: Phosphoserine phosphatase (L-serine) | H2O + O-Phospho-L-serine => Phosphate + L-Serine | cytosol | 3.1.3.3 | WP_034877674.1 or WP_034877692.1 or WP_034877763.1 | -
GHMT2r: Glycine hydroxymethyltransferase, reversible | L-Serine + 5,6,7,8-Tetrahydrofolate <=> Glycine + H2O + 5,10-Methylenetetrahydrofolate | cytosol | 2.1.2.1 | WP_034878492.1 | -
GLYAT: Glycine C-acetyltransferase | Acetyl-CoA + Glycine <=> L-2-Amino-3-oxobutanoate + CoA | cytosol | 2.3.1.37 | WP_034878121.1 | -
SERD_L: L-serine deaminase | L-Serine => Ammonium + Pyruvate | cytosol | 4.3.1.19 | WP_034872856.1 or WP_034873425.1 or WP_082211748.1 | -
THRD: L-threonine dehydrogenase | NAD+ + L-Threonine => L-2-Amino-3-oxobutanoate + H+ + NADH | cytosol | 1.1.1.103 | WP_034878763.1 | -